One subsystem of Path2Models BMID000000140930, a genome-scale metabolic model of Volvox carteri f. nagariensis: 1 reaction and 5 genes.
The model assigns no subsystems; reactions are grouped by the KEGG pathway of their KEGG reaction, so a group may be only a fragment of its pathway. Arrows are two-way because the pipeline did not curate directions.

1. Acetyl-CoA:carbon-dioxide ligase (ADP-forming), EC 6.4.1.2
   H(+) + malonyl-CoA(5-) + ADP + phosphate <-> acetyl-CoA(4-) + ATP + bicarbonate  (intracellular)
   Genes: VOLCADRAFT_106840 or VOLCADRAFT_120546 or VOLCADRAFT_77540 or VOLCADRAFT_81953 or VOLCADRAFT_82311

Genes: VOLCADRAFT_106840, VOLCADRAFT_120546, VOLCADRAFT_77540, VOLCADRAFT_81953, VOLCADRAFT_82311

Subsystem: Tetracycline biosynthesis